BOLL: predicted functional interactions
Reactome functional interaction network. Organism: Homo sapiens.

BOLL has a predicted functional interaction (classifier score) with DAZ1 (0.96), DAZL (0.94).